Organism: Exophiala mesophila. Proteins placed by automatic annotation (unreviewed entries).

Sub-pathway: (4-hydroxyphenyl)pyruvate from prephenate (NADP(+) route)
Step 1 of 1: prephenate dehydrogenase (NADP(+)) (EC 1.3.1.13). Genes: PV10_07329 (A0A0D1ZT77)
  prephenate + NADP(+) = 3-(4-hydroxyphenyl)pyruvate + CO2 + NADPH [RHEA:21640]

Pathway: L-tyrosine biosynthesis (amino-acid biosynthesis) in Exophiala mesophila.
